Glycerol degradation via glycerol kinase pathway in Halostagnicola larsenii XH-48

Class: Polyol metabolism. Proteins placed by automatic annotation (unreviewed entries).

Sub-pathway: sn-glycerol 3-phosphate from glycerol
Step 1 of 1: glycerol kinase (EC 2.7.1.30). Genes: glpK (HALLA_07295, W0JJ90)
  glycerol + ATP = sn-glycerol 3-phosphate + ADP + H(+) [RHEA:21644]

Sub-pathway: glycerone phosphate from sn-glycerol 3-phosphate (anaerobic route)
Step 1 of 1: glycerol-3-phosphate dehydrogenase (EC 1.1.5.3). Genes: HALLA_07290 (W0JNV0)
  a quinone + sn-glycerol 3-phosphate = dihydroxyacetone phosphate + a quinol [RHEA:18977]
